Organism: Aegilops umbellulata

Inferred computationally, by protein orthology, from the curated rice pathway; names of forms and residue numbers follow that pathway's proteins.

Steps (the source gives no order; links and order are inferred where one step's product is used by another):

(1) Activation of CDK-activating kinase
AeUmb.TA1851.r1.1UG0023930 + AeUmb.TA1851.r1.6UG0010190 -> CAK:CycH-1
Compartment: nucleoplasm
Where:
  CAK:CycH-1 = complex of AeUmb.TA1851.r1.1UG0023930, AeUmb.TA1851.r1.6UG0010190
Followed by: step 3

(2) Formation of partially active CDKA:CycD complex
CDKA + CycD -> CDKA:CycD
Compartment: nucleoplasm
Where:
  CDKA = any of AeUmb.TA1851.r1.2UG0008750, AeUmb.TA1851.r1.6UG0021480
  CycD = any of AeUmb.TA1851.r1.5UG0021050, AeUmb.TA1851.r1.5UG0016930, Homologues of CycD4-1
  Homologues of CycD4-1 = any of AeUmb.TA1851.r1.5UG0025460, AeUmb.TA1851.r1.5UG0025480
  CDKA:CycD = complex of CDKA, CycD
Followed by: step 3, step 4

(3) Formation of active Phospho-CDKA:CycD complex
CDKA:CycD + ATP -> Phospho-CDKA:CycD + ADP
Compartment: nucleoplasm
Catalyst: CAK:CycH-1, cyclin-dependent protein serine/threonine kinase activity (EC 2.7.11.22)
Where:
  Phospho-CDKA:CycD = complex of CycD, Phospho-CDKA
  Phospho-CDKA = any of phospho-AeUmb.TA1851.r1.2UG0008750, phospho-AeUmb.TA1851.r1.6UG0021480
  phospho-AeUmb.TA1851.r1.2UG0008750: with phosphorylated residue
  phospho-AeUmb.TA1851.r1.6UG0021480: with phosphorylated residue

(4) Inactivation of CDKA:CycD complex by binding of CDK inhibitors
KRP + CDKA:CycD -> CDKA:CycD:KRP
Compartment: nucleoplasm
Where:
  KRP = any of AeUmb.TA1851.r1.4UG0009660, AeUmb.TA1851.r1.7UG0030580, AeUmb.TA1851.r1.1UG0014740, AeUmb.TA1851.r1.5UG0050120
  CDKA:CycD:KRP = complex of KRP, CDKA:CycD

Genes (12): AeUmb.TA1851.r1.1UG0014740, AeUmb.TA1851.r1.1UG0023930, AeUmb.TA1851.r1.2UG0008750, AeUmb.TA1851.r1.4UG0009660, AeUmb.TA1851.r1.5UG0016930, AeUmb.TA1851.r1.5UG0021050, AeUmb.TA1851.r1.5UG0025460, AeUmb.TA1851.r1.5UG0025480, AeUmb.TA1851.r1.5UG0050120, AeUmb.TA1851.r1.6UG0010190, AeUmb.TA1851.r1.6UG0021480, AeUmb.TA1851.r1.7UG0030580

These steps make up the pathway: G1 phase
Plant Reactome R-AUM-9640760

Part of: Mitosis